Organism: Lotus japonicus
Source: MapMan bin assignment (PLAZA 5.0)

Acid decarboxylase (5):
Lj3g0011440, Lj3g0024563, Lj4g0011937, Lj5g0008814, Lj5g0010631

/ synthetase (3):
Lj3g0010543, Lj3g0007593, Lj3g0027984

MapMan bin: Carbohydrate metabolism > nucleotide sugar biosynthesis > UDP-D-xylose biosynthesis
Identifier: 3.13.5
Parent bin: Carbohydrate metabolism > nucleotide sugar biosynthesis
Child terms with annotated genes: Carbohydrate metabolism > nucleotide sugar biosynthesis > UDP-D-xylose biosynthesis > UDP-D-glucuronic acid decarboxylase (5); Carbohydrate metabolism > nucleotide sugar biosynthesis > UDP-D-xylose biosynthesis > UDP-D-apiose / UPD-D-xylose synthetase (3)
